A KEGG organism pathway
Organism: Planococcus liqunii (Prokaryotes > Bacteria > Bacilli > Planococcus)
Projected from a reference pathway through KEGG orthologs, so not all of it need apply to this organism.
Only part of this genome's gene assignments is listed here.

Genes
  pfkA (QWY22_07320): (GenBank) 6-phosphofructokinase [K00850; EC 2.7.1.11]
  QWY22_00160: RNA degradosome polyphosphate kinase [K00937; EC 2.7.4.1]
  pnp (QWY22_12540): (GenBank) polyribonucleotide nucleotidyltransferase [K00962; EC 2.7.7.8]
  eno (QWY22_06155): (GenBank) phosphopyruvate hydratase [K01689; EC 4.2.1.11]
  rho (QWY22_15595): transcription termination factor Rho [K03628]
  QWY22_12020: ATP-dependent DNA helicase RecQ [K03654; EC 5.6.2.4]
  recQ (QWY22_17205): (GenBank) DNA helicase RecQ [K03654; EC 5.6.2.4]
  hfq (QWY22_12405): host factor-I protein [K03666]
  dnaK (QWY22_08195): molecular chaperone DnaK [K04043]
  groL (QWY22_02985): (GenBank) chaperonin GroEL [K04077; EC 5.6.1.7]
  QWY22_02795: DEAD\/DEAH box helicase [K05592; EC 5.6.2.7]
  QWY22_17165: DEAD\/DEAH box helicase [K05592; EC 5.6.2.7]
  rnr (QWY22_06170): (GenBank) ribonuclease R [K12573; EC 3.1.13.1]
  QWY22_13340: ribonuclease J [K12574; EC 3.1.-.-]
  rny (QWY22_12450): ribonucrease Y [K18682; EC 3.1.-.-]

The pathway described above: RNA degradation - Planococcus liqunii
KEGG pathway pliq03018
Class: Genetic Information Processing > Folding, sorting and degradation
